A KEGG organism pathway
Organism: Porphyromonas cangingivalis (Prokaryotes > Bacteria > Bacteroidota > Porphyromonas)
Derived from the reference map by orthology, which does not show that the pathway is active here.

Interactions and regulation (reference wiring, genes placed by orthology)
  Key: -> activation, -| inhibition, => induced expression, =| repressed expression, --- binding, -+- dissociation, ..> indirect effect, -/- lost interaction, ... state change.
  Orthophosphate is linked to the complex of pstB3 + pstA + pstC + pstS (relation type not given)
  Lipoprotein is linked to the complex of lolD_1 + lolE_1/lolE_2 (relation type not given)
  Lipopolysaccharide is linked to the complex of lptB_2 + NCTC12856_02076 [lptG] + NCTC12856_00818 [lptF] (relation type not given)
  Phospholipid is linked to the complex of glnQ + mlaE + NCTC12856_01312 [mlaD] (relation type not given)
  Zinc cation is linked to the complex of znuC + znuB + adcA (relation type not given)
  Cobalt ion is linked to the complex of nikO + cbiM + NCTC12856_01945 [cbiN] (relation type not given)
  Nickel is linked to the complex of nikO + cbiM (relation type not given)

Genes
  NCTC12856_01312: virulence factor Mce family protein [K02067]
  mlaE (NCTC12856_00436): Probable phospholipid ABC transporter permease protein mlaE [K02066]
  glnQ (NCTC12856_00437): Glutamine transport ATP-binding protein GlnQ [K02065]
  pstS (NCTC12856_00797): Phosphate-binding protein pstS precursor [K02040]
  pstC (NCTC12856_00798): Phosphate transport system permease protein pstC [K02037]
  pstA (NCTC12856_00799): Phosphate transport system permease protein pstA [K02038]
  pstB3 (NCTC12856_00800): Phosphate import ATP-binding protein PstB 3 [K02036; EC 7.3.2.1]
  adcA (NCTC12856_02086): Probable zinc transport system zinc-binding lipoprotein AdcA precursor [K09815]
  znuB (NCTC12856_01722): High-affinity zinc uptake system membrane protein znuB [K09816]
  znuC (NCTC12856_02087): Zinc import ATP-binding protein ZnuC [K09817; EC 7.2.2.20]
  NCTC12856_01945: Uncharacterised protein [K02009]
  cbiM (NCTC12856_01946): Energy-coupling factor transporter probable substrate-capture protein CbiM [K02007]
  nikO (NCTC12856_01944): Nickel import ATP-binding protein NikO [K02006, K02008]
  lolE_1 (NCTC12856_00081): Lipoprotein-releasing system transmembrane protein lolE [K09808]
  lolE_2 (NCTC12856_00603): Lipoprotein-releasing system transmembrane protein lolE [K09808]
  lolD_1 (NCTC12856_00849): Lipoprotein-releasing system ATP-binding protein LolD [K09810; EC 7.6.2.-]
  NCTC12856_00818: lipopolysaccharide ABC transporter permease LptF [K07091]
  NCTC12856_02076: lipopolysaccharide ABC transporter permease [K11720]
  lptB_2 (NCTC12856_00961): Lipopolysaccharide export system ATP-binding protein LptB [K06861; EC 7.5.2.5]
  ftsX (NCTC12856_00017): Cell division protein FtsX [K09811]
  ftsE (NCTC12856_00539): Cell division ATP-binding protein FtsE [K09812]
  irtA (NCTC12856_01277): Iron import ATP-binding/permease protein IrtA [K14698; EC 7.-.-.-]
  irtB (NCTC12856_01276): Iron import ATP-binding/permease protein IrtB [K14699; EC 7.-.-.-]
  NCTC12856_01998: Putative multidrug export ATP-binding/permease protein SAV1866 [K11085; EC 7.5.2.6]

Name of this pathway: ABC transporters - Porphyromonas cangingivalis
KEGG pathway pcag02010
Class: Environmental Information Processing > Membrane transport
